Organism: Acinetobacter baumannii ATCC 17978-VU, genome GCF_001593425.2 (Gammaproteobacteria); 9 of 12 orthologous groups of one pathway present.

- AtpA, FoF1-type ATP synthase, alpha subunit (COG0056; EC 7.1.2.2): AUO97_RS06435 (WP_001186635.1, 514 aa)
  ATP + H2O + 4 H(+)(in) = ADP + phosphate + 5 H(+)(out)
- AtpD, FoF1-type ATP synthase, beta subunit (COG0055; EC 7.1.2.2): AUO97_RS06425 (WP_000094481.1, 464 aa)
  ATP + H2O + 4 H(+)(in) = ADP + phosphate + 5 H(+)(out)
- AtpG, FoF1-type ATP synthase, gamma subunit (COG0224; EC 7.1.2.2): AUO97_RS06430 (WP_001284971.1, 289 aa)
  ATP + H2O + 4 H(+)(in) = ADP + phosphate + 5 H(+)(out)
- AtpH, FoF1-type ATP synthase, delta subunit (COG0712; EC 7.1.2.2): AUO97_RS06440 (WP_000818995.1, 178 aa)
  ATP + H2O + 4 H(+)(in) = ADP + phosphate + 5 H(+)(out)
- AtpC, FoF1-type ATP synthase, epsilon subunit (COG0355; EC 7.1.2.2): AUO97_RS06420 (WP_000224542.1, 139 aa)
  ATP + H2O + 4 H(+)(in) = ADP + phosphate + 5 H(+)(out)
- AtpB, FoF1-type ATP synthase, membrane subunit a (COG0356; EC 7.1.2.2): AUO97_RS06455 (WP_000718586.1, 291 aa)
  ATP + H2O + 4 H(+)(in) = ADP + phosphate + 5 H(+)(out)
- AtpF, FoF1-type ATP synthase, membrane subunit b or b' (COG0711; EC 7.1.2.2): AUO97_RS06445 (WP_001024691.1, 156 aa)
  ATP + H2O + 4 H(+)(in) = ADP + phosphate + 5 H(+)(out)
- AtpE, FoF1-type ATP synthase, membrane subunit c/Archaeal/vacuolar-type H+-ATPase, subunit K (COG0636; EC 7.1.2.2): AUO97_RS06450 (WP_000424060.1, 81 aa)
  ATP + H2O + 4 H(+)(in) = ADP + phosphate + 5 H(+)(out)
- AtpI, FoF1-type ATP synthase accessory protein AtpI (COG3312; EC 7.1.2.2): AUO97_RS06460 (WP_000084237.1, 132 aa)
  ATP + H2O + 4 H(+)(in) = ADP + phosphate + 5 H(+)(out)
Not found in this genome: AtpZ (COG5336), Atp1 (COG5756), AtpR (COG5757)

Pathway or system: FoF1-type ATP synthase.
